One subsystem of EMBL GEMs Spiribacter salinus M19 40, a genome-scale metabolic model of Spiribacter salinus M19 40: 3 reactions and 1 gene.
The model file names no subsystems; reactions are grouped by the subsystem or pathway that their identifiers have in BiGG, VMH, KEGG or MetaCyc, so a group may be only a fragment of its pathway.

1. O succinylhomoserine lyase  methanethiol, EC 4.2.99.9
   O-Succinyl-L-homoserine + Methanethiol -> H+ + L-Methionine + Succinate  (cytosol)

2. L methionine S oxide reductase  H2O2
   Hydrogen peroxide + L-Methionine -> H2O + L Methionine S oxide  (cytosol)
   Genes: WP_016352767.1

3. L methionine S oxide reductase  trdrd, EC 1.8.4.13, 1.8.4.14
   Reduced thioredoxin + L Methionine S oxide -> H2O + L-Methionine + Oxidized thioredoxin  (cytosol)
   Genes: WP_016352767.1

Subsystem: Amino acids and related molecules